One subsystem of phaeogem Hapterophycus canaliculatus MALE, a genome-scale metabolic model of Hapterophycus canaliculatus: 3 reactions and 5 genes.

1. RXN-1725
   1-oleoyl-2-palmitoyl-phosphatidylglycerol + dioxygen + 2 a reduced ferredoxin [iron-sulfur] cluster + 2 H+ -> 1-oleoyl-2-(3E)-hexadecenoyl-phosphatidylglycerol + 2 H2O + 2 an oxidized ferredoxin [iron-sulfur] cluster  (cytosol)
   Genes: (H_canaliculatus_M_contigs50278_1_1 and H_canaliculatus_M_contigs75593_1_1) or (H_canaliculatus_M_contigs28059_1_1 and H_canaliculatus_M_contigs75593_1_1 and H_canaliculatus_M_contigs50278_1_1 and H_canaliculatus_M_contigs4489_1_1) or (H_canaliculatus_M_contigs4794_1_1) or (H_canaliculatus_M_contigs28059_1_1 and H_canaliculatus_M_contigs4489_1_1) or (H_canaliculatus_M_contigs50278_1_1)

2. RXN-8318
   1-linoleoyl-2-palmitoyl-phosphatidylglycerol + dioxygen + 2 a reduced ferredoxin [iron-sulfur] cluster + 2 H+ -> 1-linoleoyl-2-(3E)-hexadecenoyl-phosphatidylglycerol + 2 H2O + 2 an oxidized ferredoxin [iron-sulfur] cluster  (cytosol)
   Genes: (H_canaliculatus_M_contigs28059_1_1 and H_canaliculatus_M_contigs4489_1_1) or (H_canaliculatus_M_contigs50278_1_1 and H_canaliculatus_M_contigs75593_1_1) or (H_canaliculatus_M_contigs28059_1_1 and H_canaliculatus_M_contigs75593_1_1 and H_canaliculatus_M_contigs50278_1_1 and H_canaliculatus_M_contigs4489_1_1) or (H_canaliculatus_M_contigs4794_1_1) or (H_canaliculatus_M_contigs50278_1_1)

3. RXN-8319
   1-α-linolenoyl-2-palmitoyl-phosphatidylglycerol + dioxygen + 2 a reduced ferredoxin [iron-sulfur] cluster + 2 H+ -> 1-α-linolenoyl-2-(3E)-hexadecenoyl-phosphatidylglycerol + 2 H2O + 2 an oxidized ferredoxin [iron-sulfur] cluster  (cytosol)
   Genes: (H_canaliculatus_M_contigs50278_1_1 and H_canaliculatus_M_contigs75593_1_1) or (H_canaliculatus_M_contigs50278_1_1) or (H_canaliculatus_M_contigs28059_1_1 and H_canaliculatus_M_contigs4489_1_1) or (H_canaliculatus_M_contigs28059_1_1 and H_canaliculatus_M_contigs75593_1_1 and H_canaliculatus_M_contigs50278_1_1 and H_canaliculatus_M_contigs4489_1_1) or (H_canaliculatus_M_contigs4794_1_1)

Subsystem: phospholipid desaturation